One subsystem of EMBL GEMs Actinomadura formosensis NBRC 14204, a genome-scale metabolic model of Actinomadura formosensis NBRC 14204: 3 reactions and 3 genes.
The model file names no subsystems; reactions are grouped by the subsystem or pathway that their identifiers have in BiGG, VMH, KEGG or MetaCyc, so a group may be only a fragment of its pathway.

reaction | equation | compartment | EC | gene rule | PMID
Beta-glucosidase | H2O + Cellobiose => 2 D-Glucose | cytosol | 3.2.1.74 | WP_084263538.1 | -
Alpha glucosidase | H2O + Maltose => 2 D-Glucose | cytosol | 3.2.1.20 | WP_067801205.1 | -
Maltose phosphorylase | Maltose + Phosphate => D-Glucose + Beta D Glucose 1 phosphate | cytosol | 2.4.1.8 | WP_084262504.1 | -

Genes: WP_084263538.1, WP_067801205.1, WP_084262504.1

Subsystem: Starch and sucrose metabolism